Acetoin degradation in Nonomuraea mesophila

Class: Ketone degradation. Proteins placed by automatic annotation (unreviewed entries).

Other members. Genes: E1295_31160 (A0A4R5F0L2)
